Organism: Thermoanaerobacterium saccharolyticum JW/SL-YS485. Proteins placed by automatic annotation (unreviewed entries).

Sub-pathway: FMN from riboflavin (ATP route)
Step 1 of 1: riboflavin kinase (EC 2.7.1.26); FAD synthase (EC 2.7.7.2). Genes: Tsac_1830 (I3VWE1)
  riboflavin + ATP = FMN + ADP + H(+) [RHEA:14357]
  FMN + ATP + H(+) = FAD + diphosphate [RHEA:17237]

Pathway: FMN biosynthesis (cofactor biosynthesis) in Thermoanaerobacterium saccharolyticum JW/SL-YS485.
